Dafachronic acid biosynthesis in Scleropages formosus

Class: Steroid hormone biosynthesis. Proteins placed by automatic annotation (unreviewed entries).

Member: cholesterol 7-desaturase (EC 1.14.19.21). Genes: zgc:92275 (A0A8C9RMM3)
  cholesterol + NADPH + O2 + H(+) = 7-dehydrocholesterol + NADP(+) + 2 H2O [RHEA:45024]
  cholesterol + NADH + O2 + H(+) = 7-dehydrocholesterol + NAD(+) + 2 H2O [RHEA:51644]
